Oxidoreductases: acting on the CH-OH group of donors (EC 1.1) in the metabolic network rhea_LACLA of Lactococcus lactis subsp. lactis (strain IL1403) (Streptococcus lactis)

- phosphogluconate dehydrogenase (NADP(+)-dependent, decarboxylating): NADP(+) + 6-phospho-D-gluconate <=> NADPH + CO2 + D-ribulose 5-phosphate [generic compartment 1]. Genes: L0046. EC 1.1.1.44
- histidinol dehydrogenase: L-histidine + 2 NADH + 3 H(+) <=> L-histidinol + 2 NAD(+) + H2O [generic compartment 1]. Genes: L0067. EC 1.1.1.23
- homoserine dehydrogenase: NADP(+) + L-homoserine <=> NADPH + H(+) + L-aspartate 4-semialdehyde [generic compartment 1]. Genes: L0090. EC 1.1.1.3
- homoserine dehydrogenase: NADH + H(+) + L-aspartate 4-semialdehyde <=> NAD(+) + L-homoserine [generic compartment 1]. Genes: L0090. EC 1.1.1.3
- L-lactate dehydrogenase: NADH + H(+) + pyruvate <=> NAD(+) + (S)-lactate [generic compartment 1]. Genes: L0017 or L0018 or L142159. EC 1.1.1.27
- shikimate dehydrogenase (NADP(+)): NADP(+) + shikimate <=> NADPH + H(+) + 3-dehydroshikimate [generic compartment 1]. Genes: L0061. EC 1.1.1.25
- 3-isopropylmalate dehydrogenase: NADH + CO2 + 4-methyl-2-oxopentanoate <=> NAD(+) + (2R,3S)-3-isopropylmalate [generic compartment 1]. Genes: L0074. EC 1.1.1.85
- ketol-acid reductoisomerase (NADP(+)): (2R,3R)-2,3-dihydroxy-3-methylpentanoate + NADP(+) <=> NADPH + H(+) + (S)-2-ethyl-2-hydroxy-3-oxobutanoate [generic compartment 1]. Genes: L0080. EC 1.1.1.86
- ketol-acid reductoisomerase (NADP(+)): (2S)-2-acetolactate + NADPH + H(+) <=> NADP(+) + (2R)-2,3-dihydroxy-3-methylbutanoate [generic compartment 1]. Genes: L0080. EC 1.1.1.86
- mannitol-1-phosphate 5-dehydrogenase: beta-D-fructose 6-phosphate + NADH + H(+) <=> D-mannitol 1-phosphate + NAD(+) [generic compartment 1]. Genes: L33416. EC 1.1.1.17
- glycerol-3-phosphate dehydrogenase [NAD(P)(+)]: NADH + H(+) + dihydroxyacetone phosphate <=> NAD(+) + sn-glycerol 3-phosphate [generic compartment 1]. Genes: L0016. EC 1.1.1.94
- glycerol-3-phosphate oxidase: sn-glycerol 3-phosphate + O2 <=> H2O2 + dihydroxyacetone phosphate [generic compartment 1]. Genes: L0013. EC 1.1.3.21
- 2-dehydropantoate 2-reductase: NADP(+) + (R)-pantoate <=> NADPH + H(+) + 2-dehydropantoate [generic compartment 1]. Genes: L157055. EC 1.1.1.169
- glycerol-3-phosphate dehydrogenase [NAD(P)(+)]: NADP(+) + sn-glycerol 3-phosphate <=> NADPH + H(+) + dihydroxyacetone phosphate [generic compartment 1]. Genes: L0016. EC 1.1.1.94
